Protein homeostasis > ubiquitin-proteasome system > membrane-associated protein degradation > ER-associated protein degradation (ERAD) > substrate processing > ubiquitin-binding adaptor (UFD3)
Oryza sativa Kitaake, MapMan bin assignment (PLAZA 5.0)

Identifier: 19.2.4.2.3.2
Parent bin: Protein homeostasis > ubiquitin-proteasome system > membrane-associated protein degradation > ER-associated protein degradation (ERAD) > substrate processing

Genes assigned to this bin (1):
- OsKitaake07g019100
